D-alanine biosynthesis in Petrocella atlantisensis

Class: Amino-acid biosynthesis. Proteins placed by automatic annotation (unreviewed entries).

Sub-pathway: D-alanine from L-alanine
Step 1 of 1: alanine racemase (EC 5.1.1.1). Genes: alr (PATL70BA_3290, A0A3P7S313)
  L-alanine = D-alanine [RHEA:20249]
